Nutrient uptake > phosphorus assimilation > phosphate uptake > phosphate transporter (PHT1)
Chenopodium quinoa, MapMan bin assignment (PLAZA 5.0)

Identifier: 25.3.2.1
Parent bin: Nutrient uptake > phosphorus assimilation > phosphate uptake

Genes assigned to this bin (33):
AUR62024099, LOC110718146, AUR62002127, AUR62028246, LOC110717565, AUR62015584, LOC110733127, AUR62028244, LOC110718135, AUR62018064, AUR62002129, AUR62002131, LOC110689440, LOC110689438, LOC110694055, AUR62028248, LOC110683777, LOC110694057, AUR62035167, LOC110718177, LOC110689439, AUR62027993, AUR62002130, AUR62028247, AUR62028242,
AUR62018065, AUR62028245, LOC110734364, LOC110689437, AUR62028243, AUR62015583, AUR62034833, LOC110689151
